Pathway: Autophagy - animal - Callorhinchus milii (elephant shark)
KEGG pathway cmk04140
Organism: Callorhinchus milii (elephant shark) (Eukaryotes > Animals > other Vertebrates > Cartilaginous fishes)
Derived from the reference map by orthology, which does not show that the pathway is active here.
Class: Cellular Processes > Transport and catabolism

Autophagy (or macroautophagy) is a cellular catabolic pathway involving in protein degradation, organelle turnover, and non-selective breakdown of cytoplasmic components, which is evolutionarily conserved among eukaryotes and exquisitely regulated. This progress initiates with production of the autophagosome, a double-membrane intracellular structure of reticular origin that engulfs cytoplasmic contents and ultimately fuses with lysosomes for cargo degradation. Autophagy is regulated in response to extra- or intracellular stress and signals such as starvation, growth factor deprivation and ER stress. Constitutive level of autophagy plays an important role in cellular homeostasis and maintains quality control of essential cellular components.

## Interactions and regulation (reference wiring, genes placed by orthology)
The complex of igf1ra + ins activates irs1/irs2b/irs4b.
The complex of igf1ra + ins indirectly activates nras group (nras, rras2, 103189080 [HRAS], 121852244 [HRAS], 103188873 [KRAS], 103190146 [KRAS], 121852185 [KRAS], 103180429 [MRAS]).
irs1/irs2b/irs4b activates pik3cb group (pik3cb, pik3ca, pik3cd, pik3r3b, 103177781 [PIK3R1_2_3], 103182064 [PIK3R1_2_3]).
pik3cb group activates Phosphatidylinositol-3,4,5-trisphosphate by phosphorylation.
Phosphatidylinositol-3,4,5-trisphosphate activates pdpk1a.
pdpk1a activates akt1/103174353 [AKT]/103181750 [AKT] by phosphorylation.
akt1/103174353 [AKT]/103181750 [AKT] inhibits the complex of tsc2 + tsc1b by phosphorylation.
The complex of tsc2 + tsc1b inhibits rheb/103189260 [RHEB].
rheb/103189260 [RHEB] activates the complex of rptor + deptor/103190484 [DEPTOR] + mtor + akt1s1 + mlst8.
The complex of rptor + deptor/103190484 [DEPTOR] + mtor + akt1s1 + mlst8 activates igbp1 and rps6kb1a.
The complex of rptor + deptor/103190484 [DEPTOR] + mtor + akt1s1 + mlst8 inhibits ulk1b/ulk2 and atg13 by phosphorylation.
rps6kb1a indirectly inhibits irs1/irs2b/irs4b.
igbp1 activates ppp2ca/ppp2cb.
ppp2ca/ppp2cb inhibits ulk1b/ulk2 by dephosphorylation.
ulk1b/ulk2 activates atg2a, rb1cc1, atg13, becn1, 103186020 [AMBRA1] and smcr8a by phosphorylation.
ulk1b/ulk2 activates atg14.
ulk1b/ulk2 binds atg101.
atg13 activates atg9a, atg14 and vmp1.
atg13 binds rb1cc1 and atg101.
rb1cc1 activates 103185652 [ATG16L1].
vmp1 activates becn1.
becn1 activates nrbf2b and pik3c3.
nrbf2b activates pik3c3.
pik3c3 activates 1-Phosphatidyl-D-myo-inositol by phosphorylation.
atg14 activates nrbf2b.
atg14 binds becn1.
atg2a binds wipi1/wipi2/wdr45b.
wipi1/wipi2/wdr45b activates 103185652 [ATG16L1].
103186020 [AMBRA1] activates becn1 by phosphorylation.
103186020 [AMBRA1] activates traf6/121852210 [TRAF6].
traf6/121852210 [TRAF6] activates ulk1b/ulk2 by ubiquitination.
nras group indirectly activates pdpk1a.
nras group activates raf1b.
raf1b activates map2k1/103183530 [MAP2K2] by phosphorylation.
map2k1/103183530 [MAP2K2] activates mapk1 by phosphorylation.
mapk1 activates the complex of tsc2 + tsc1b by phosphorylation.
ptenb inhibits Phosphatidylinositol-3,4,5-trisphosphate by dephosphorylation.
deptor/103190484 [DEPTOR] inhibits mtor.
The complex of tbk1 + zgc:113184 activates smcr8a by phosphorylation.
The complex of c9orf72 + wdr41 + smcr8a activates rab8a/103172512 [RAB39B]/103179516 [RAB39B].
rab8a/103172512 [RAB39B]/103179516 [RAB39B] binds GDP.
rab8a/103172512 [RAB39B]/103179516 [RAB39B] binds GTP.
rab8a/103172512 [RAB39B]/103179516 [RAB39B] activates sqstm1.
rab1ab activates c9orf72.
c9orf72 binds ulk1b/ulk2, atg13 and rb1cc1.
hif1aa/103172928 [HIF1A] indirectly activates ddit4 and bnip3/103191478 [BNIP3].
bnip3/103191478 [BNIP3] inhibits rheb/103189260 [RHEB] and the complex of bcl2a + 103186250 [BCL2L1].
The complex of bcl2a + 103186250 [BCL2L1] inhibits becn1.
ddit4 activates the complex of tsc2 + tsc1b.
103176708 [PRKCD] activates mapk10/103183732 [JNK]/103185857 [JNK].
mapk10/103183732 [JNK]/103185857 [JNK] inhibits the complex of bcl2a + 103186250 [BCL2L1] by phosphorylation.
The complex of rraga + rragca/103186206 [RRAGC_D] activates the complex of rptor + deptor/103190484 [DEPTOR] + mtor + akt1s1 + mlst8.
mlst8 binds mtor.
stk11 activates prkaa2 by phosphorylation.
prkaa2 activates the complex of tsc2 + tsc1b by phosphorylation.
prkaa2 inhibits rptor by phosphorylation.
rptor binds mtor.
103184314 [CAMKK2] activates prkaa2 by phosphorylation.
map3k7 activates prkaa2 by phosphorylation.
prkacba/103189096 [PKA] inhibits prkaa2, ulk1b/ulk2, atg13 and gabarapl2 group (gabarapl2, map1lc3b, 121852767 [GABARAP], 103179261 [MAP1LC], 103189916 [MAP1LC]) by phosphorylation.
prkacba/103189096 [PKA] activates akt1s1 by phosphorylation.
akt1s1 inhibits mtor and rptor.
itpr1b inhibits becn1.
103189918 [TP53INP2] activates vmp1 and gabarapl2 group.
stx17 activates atg14.
supt20h activates atg9a.
sh3glb1a activates uvrag and atg9a.
uvrag indirectly inhibits atg14.
uvrag activates rubcn and becn1.
rubcn indirectly inhibits pik3c3.
ern2/103175740 [ERN1] indirectly activates mapk10/103183732 [JNK]/103185857 [JNK].
dapk3/dapk2b/dapk1 activates becn1 by phosphorylation.
hmgb2a activates becn1.
pik3r4 activates pik3c3.
mtmr4/mtmr3 inhibits 1-Phosphatidyl-1D-myo-inositol 3-phosphate by dephosphorylation.
1-Phosphatidyl-1D-myo-inositol 3-phosphate activates wipi1/wipi2/wdr45b and zfyve1.
mtmr14 inhibits 1-Phosphatidyl-1D-myo-inositol 3-phosphate by dephosphorylation.
atg7 activates atg12 and gabarapl2 group.
atg12 binds 103182206 [ATG5]/121851365 [ATG5].
atg10 activates atg12.
103185652 [ATG16L1] binds the complex of 103182206 [ATG5]/121851365 [ATG5] + atg12.
rab33ba activates 103185652 [ATG16L1].
The complex of atg12 + 103182206 [ATG5]/121851365 [ATG5] + 103185652 [ATG16L1] activates atg3.
The complex of atg12 + 103182206 [ATG5]/121851365 [ATG5] + 103185652 [ATG16L1] indirectly activates gabarapl2 group.
atg3 activates gabarapl2 group.
prkcq indirectly activates gabarapl2 group.
atg4b group (atg4b, atg4c, 103172214 [ATG4], 103179597 [ATG4]) activates gabarapl2 group.
Phosphatidylethanolamine binds gabarapl2 group.
gabarapl2 group binds sqstm1 group (sqstm1, optn, tax1bp1b, wdfy3, 103172011 [NBR1], 103185712 [CALCOCO2]).
sqstm1 group binds uba52 group (uba52, rps27a, ubc, ubb).
stx17 binds snap29.
snap29 binds vamp8/si:ch73-234b20.5.
ykt6 binds snap29.
snap29 binds stx7l.
gabarapl2 group binds epg5, 103187723 [PLEKHM1], vps11 group (vps11, vps16, vps18, vps33a, vps39, vps41), birc6 and gorasp2.
epg5 binds rab7a/103182554 [RAB7B].
gorasp2 binds lamp2/lamp1a.
vps11 group binds rab7a/103182554 [RAB7B].
103187723 [PLEKHM1] binds rab7a/103182554 [RAB7B].

## Genes
pik3c3 (103181014): phosphatidylinositol 3-kinase catalytic subunit type 3 isoform X1 [K00914; EC 2.7.1.137]
pik3cb (103175241): phosphatidylinositol 4,5-bisphosphate 3-kinase catalytic subunit beta isoform [K00922; EC 2.7.1.153]
pik3ca (103175843): phosphatidylinositol 4,5-bisphosphate 3-kinase catalytic subunit alpha isoform isoform X1 [K00922; EC 2.7.1.153]
pik3cd (103184230): phosphatidylinositol 4,5-bisphosphate 3-kinase catalytic subunit delta isoform isoform X1 [K00922; EC 2.7.1.153]
ptenb (103180851): phosphatidylinositol 3,4,5-trisphosphate 3-phosphatase and dual-specificity protein phosphatase PTEN [K01110; EC 3.1.3.16, 3.1.3.48, 3.1.3.67]
103171629: cathepsin B [K01363; EC 3.4.22.1]
103179043: procathepsin L-like [K01365; EC 3.4.22.15]
ctsl.1 (103179461): cathepsin L.1 isoform X1 [K01365; EC 3.4.22.15]
103183526: procathepsin L-like [K01365; EC 3.4.22.15]
103183536: cathepsin L1-like precursor [K01365; EC 3.4.22.15]
103183537: procathepsin L [K01365; EC 3.4.22.15]
103183538: procathepsin L [K01365; EC 3.4.22.15]
103183540: procathepsin L [K01365; EC 3.4.22.15]
103183555: cathepsin L1-like precursor [K01365; EC 3.4.22.15]
103183577: procathepsin L-like [K01365; EC 3.4.22.15]
103183578: procathepsin L-like [K01365; EC 3.4.22.15]
103183580: procathepsin L-like [K01365; EC 3.4.22.15]
ctsla (103188176): cathepsin L1 precursor [K01365; EC 3.4.22.15]
ctsd (103174885): cathepsin D [K01379; EC 3.4.23.5]
bcl2a (103183201): apoptosis regulator Bcl-2a [K02161]
103177781: phosphoinositide-3-kinase regulatory subunit alpha/beta/delta [K02649]
103182064: phosphoinositide-3-kinase regulatory subunit alpha/beta/delta [K02649]
pik3r3b (103182762): phosphoinositide-3-kinase, regulatory subunit 3b (gamma) isoform X1 [K02649]
103189080: GTPase HRas [K02833]
121852244: GTPase HRas-like [K02833]
uba52 (103182052): ubiquitin-large subunit ribosomal protein L40e [K02927]
rps27a (103177973): ubiquitin-40S ribosomal protein S27a [K02977]
traf6 (103186026): TNF receptor-associated factor 6 [K03175; EC 2.3.2.27]
121852210: LOW QUALITY PROTEIN: TNF receptor-associated factor 6-like [K03175; EC 2.3.2.27]
eif2s1b (103175213): eukaryotic translation initiation factor 2 subunit 1 [K03237]
prkacba (103174709): protein kinase, cAMP-dependent, catalytic, beta a isoform X2 [K04345; EC 2.7.11.11]
103189096: cAMP-dependent protein kinase catalytic subunit alpha isoform X1 [K04345; EC 2.7.11.11]
raf1b (103185022): RAF proto-oncogene serine/threonine-protein kinase [K04366; EC 2.7.11.1]
map2k1 (103186399): dual specificity mitogen-activated protein kinase kinase 1 [K04368; EC 2.7.12.2]
103183530: dual specificity mitogen-activated protein kinase kinase 2 [K04369; EC 2.7.12.2]
mapk1 (103188576): mitogen-activated protein kinase 1 [K04371; EC 2.7.11.24]
ppp2ca (103183681): serine/threonine-protein phosphatase 2A catalytic subunit alpha isoform [K04382; EC 3.1.3.16]
ppp2cb (103186729): serine/threonine-protein phosphatase 2A catalytic subunit beta isoform [K04382; EC 3.1.3.16]
map3k7 (103178276): mitogen-activated protein kinase kinase kinase 7 isoform X1 [K04427; EC 2.7.11.25]
mapk10 (103180867): mitogen-activated protein kinase 10 isoform X1 [K04440; EC 2.7.11.24]
103183732: mitogen-activated protein kinase 9 isoform X1 [K04440; EC 2.7.11.24]
103185857: mitogen-activated protein kinase 8 isoform X2 [K04440; EC 2.7.11.24]
103174353: RAC-beta serine/threonine-protein kinase [K04456; EC 2.7.11.1]
akt1 (103175285): RAC-alpha serine/threonine-protein kinase [K04456; EC 2.7.11.1]
103181750: RAC-gamma serine/threonine-protein kinase isoform X4 [K04456; EC 2.7.11.1]
ins (103186003): insulin [K04526]
103186250: bcl-2-like protein 1 [K04570]
rps6kb1a (103186905): ribosomal protein S6 kinase beta-1 [K04688; EC 2.7.11.1]
itpr1b (103185072): inositol 1,4,5-trisphosphate receptor type 1 [K04958]
igf1ra (103188389): insulin-like growth factor 1a receptor [K05087; EC 2.7.10.1]
tbk1 (103179820): serine/threonine-protein kinase TBK1 [K05410; EC 2.7.11.10]
103176708: protein kinase C delta type [K06068; EC 2.7.11.13]
pdpk1a (103186641): 3-phosphoinositide-dependent protein kinase 1a isoform X1 [K06276; EC 2.7.11.1]
lamp2 (103178549): lysosome-associated membrane glycoprotein 2 precursor [K06528]
lamp1a (103185523): lysosome-associated membrane glycoprotein 1a [K06528]
irs2b (103178654): insulin receptor substrate 2 [K07187]
irs4b (103179604): insulin receptor substrate 2 [K07187]
prkaa2 (103185288): 5'-AMP-activated protein kinase catalytic subunit alpha-2 [K07198; EC 2.7.11.31]
mtor (103181362): serine/threonine-protein kinase mTOR [K07203; EC 2.7.11.1]
rptor (103175567): regulatory associated protein of mTOR [K07204]
tsc1b (103184683): tuberous sclerosis 1 [K07206]
tsc2 (103189890): tuberin isoform X1 [K07207]
rheb (103187038): Ras homolog enriched in brain [K07208]
103189260: Ras homolog enriched in brain [K07208]
stk11 (103189923): serine/threonine-protein kinase STK11 [K07298; EC 2.7.11.1]
103184314: calcium/calmodulin-dependent protein kinase kinase 2 isoform X1 [K07359; EC 2.7.11.17]
103188873: GTPase KRas [K07827]
103190146: GTPase KRas [K07827]
121852185: GTPase KRas [K07827]
nras (103189723): GTPase NRas [K07828]
rras2 (103174912): ras-related protein R-Ras2 [K07830]
103180429: Ras-related protein M-Ras [K07831]
rab1ab (103177922): ras-related protein Rab-1A [K07874]
rab7a (103176674): ras-related protein Rab-7a [K07897; EC 3.6.5.2]
103182554: Ras-related protein Rab-7B [K07898]
rab8a (103184518): ras-related protein Rab-8A [K07901]
rab33ba (103181330): RAB33B, member RAS oncogene family a [K07920]
103172512: ras-related protein Rab-39B [K07925]
103179516: ras-related protein Rab-39B [K07925]
mlst8 (103178674): target of rapamycin complex subunit LST8 [K08266]
103172928: hypoxia-inducible factor 1-alpha-like [K08268]
hif1aa (103185383): hypoxia inducible factor 1 subunit alpha a [K08268]
ulk2 (103186923): serine/threonine-protein kinase ULK2 isoform X1 [K08269; EC 2.7.11.1]
ddit4 (103181311): DNA-damage-inducible transcript 4 [K08270]
atg13 (103186019): autophagy-related protein 13 isoform X1 [K08331]
pik3r4 (103176250): phosphoinositide 3-kinase regulatory subunit 4 [K08333; EC 2.7.11.1]
becn1 (103190973): beclin-1 [K08334]
atg12 (103172487): ubiquitin-like protein ATG12 [K08336]
atg7 (103190811): ubiquitin-like modifier-activating enzyme ATG7 [K08337]
103182206: autophagy protein 5 isoform X1 [K08339]
121851365: autophagy protein 5-like isoform X1 [K08339]
gabarapl2 (103175978): gamma-aminobutyric acid receptor-associated protein-like 2 [K08341]
121852767: gamma-aminobutyric acid receptor-associated protein [K08341]
103172214: cysteine protease ATG4D [K08342; EC 3.4.22.-]
atg4b (103174122): cysteine protease ATG4B [K08342; EC 3.4.22.-]
103179597: uncharacterized protein LOC103179597 [K08342; EC 3.4.22.-]
atg4c (103188828): cysteine protease ATG4C isoform X1 [K08342; EC 3.4.22.-]
atg3 (103183965): LOW QUALITY PROTEIN: ubiquitin-like-conjugating enzyme ATG3 [K08343]
stx7l (103182283): syntaxin-7 [K08488]
stx17 (103181169): syntaxin-17 [K08491]
snap29 (103184000): synaptosomal-associated protein 29 [K08509]
si:ch73-234b20.5 (103175784): vesicle-associated membrane protein 8 isoform X1 [K08512]
vamp8 (103187808): vesicle-associated membrane protein 8 [K08512]
ykt6 (103187797): synaptobrevin homolog YKT6 [K08516]
ubb (103180537): ubiquitin B/C [K08770]
ubc (103184273): polyubiquitin-C [K08770]
dapk3 (103183535): death-associated protein kinase 3 [K08803; EC 2.7.11.1]
dapk2b (103188013): death-associated protein kinase 2 isoform X1 [K08803; EC 2.7.11.1]
dapk1 (103188174): death-associated protein kinase 1 isoform X1 [K08803; EC 2.7.11.1]
103175740: serine/threonine-protein kinase/endoribonuclease IRE1 [K08852; EC 2.7.11.1, 3.1.26.-]
ern2 (103186624): serine/threonine-protein kinase/endoribonuclease IRE1 [K08852; EC 2.7.11.1, 3.1.26.-]
map1lc3b (103176016): microtubule-associated proteins 1A/1B light chain 3B [K10435]
103179261: microtubule-associated proteins 1A/1B light chain 3C [K10435]
103189916: microtubule-associated proteins 1A/1B light chain 3A isoform X1 [K10435]
birc6 (103181770): baculoviral IAP repeat-containing protein 6 [K10586; EC 2.3.2.23]
hmgb2a (103180230): high mobility group protein B2 [K10802]
sh3glb1a (103174684): endophilin-B1 [K11248]
zgc:113184 (103176374): TRAF family member-associated NF-kappa-B activator [K12650]
sqstm1 (103188227): sequestosome-1 isoform X1 [K14381]
bnip3 (103180395): BCL2/adenovirus E1B 19 kDa protein-interacting protein 3 [K15464]
103191478: BCL2/adenovirus E1B 19 kDa protein-interacting protein 3 [K15464]
irs1 (103180489): insulin receptor substrate 1 [K16172]
akt1s1 (103173667): proline-rich AKT1 substrate 1 [K16184]
rraga (103177256): Ras-related GTP-binding protein A/B [K16185]
rragca (103172371): Ras-related GTP-binding protein C/D [K16186]
103186206: Ras-related GTP-binding protein C/D [K16186]
rb1cc1 (103186716): RB1-inducible coiled-coil protein 1 [K17589]
zfyve1 (103178583): zinc finger FYVE domain-containing protein 1 [K17603]
igbp1 (103179037): immunoglobulin-binding protein 1 [K17606]
atg10 (103182678): ubiquitin-like-conjugating enzyme ATG10 [K17888]
atg14 (103178498): beclin 1-associated autophagy-related key regulator [K17889]
103185652: autophagy-related protein 16-1 isoform X1 [K17890]
atg2a (103189758): autophagy-related protein 2 homolog B [K17906]
atg9a (103190656): autophagy-related protein 9A [K17907]
wipi1 (103175519): WD repeat domain phosphoinositide-interacting protein 1 [K17908]
wipi2 (103186878): WD repeat domain phosphoinositide-interacting protein 2 [K17908]
103186020: activating molecule in BECN1-regulated autophagy protein 1 isoform X1 [K17985]
103172011: next to BRCA1 gene 1 protein isoform X1 [K17987]
prkcq (103187922): protein kinase C theta type [K18052; EC 2.7.11.13]
mtmr4 (103180496): myotubularin-related protein 4 isoform X1 [K18082; EC 3.1.3.48, 3.1.3.64, 3.1.3.95]
mtmr3 (103184352): myotubularin-related protein 3 isoform X1 [K18082; EC 3.1.3.48, 3.1.3.64, 3.1.3.95]
mtmr14 (103176603): myotubularin-related protein 14 isoform X1 [K18086; EC 3.1.3.64, 3.1.3.95]
rubcn (103183742): run domain Beclin-1 interacting and cysteine-rich containing protein [K19330]
atg101 (103187280): autophagy-related protein 101 [K19730]
optn (103187908): optineurin [K19946]
vps11 (103190594): vacuolar protein sorting-associated protein 11 [K20179]
vps16 (103182903): vacuolar protein sorting-associated protein 16 [K20180]
vps18 (103190055): vacuolar protein sorting-associated protein 18 [K20181]
vps33a (103184294): vacuolar protein sorting-associated protein 33A [K20182]
vps39 (103190054): Vam6/Vps39-like protein vacuolar protein sorting-associated protein 39 [K20183]
vps41 (103181545): vacuolar protein sorting-associated protein 41 [K20184]
deptor (103187838): DEP domain-containing mTOR-interacting protein [K20402]
103190484: DEP domain-containing mTOR-interacting protein [K20402]
supt20h (103177188): transcription factor SPT20 homolog [K21245]
nrbf2b (103181028): nuclear receptor-binding factor 2 [K21246]
103189918: tumor protein p53-inducible nuclear protein 2 [K21247]
vmp1 (103186907): vacuole membrane protein 1 [K21248]
uvrag (103190961): UV radiation resistance-associated gene protein [K21249]
tax1bp1b (103183160): tax1-binding protein 1 homolog B isoform X1 [K21347]
103185712: tax1-binding protein 1 [K21348]
ulk1b (103188023): serine/threonine-protein kinase ULK1 isoform X1 [K21357; EC 2.7.11.1]
wdfy3 (103180871): WD repeat and FYVE domain-containing protein 3 [K22262]
wdr45b (103175705): WD repeat-containing protein 45 [K22991]
103187723: pleckstrin homology domain-containing family M member 1 [K23282]
c9orf72 (103178073): guanine nucleotide exchange protein C9orf72 [K23609]
wdr41 (103186392): WD repeat-containing protein 41 [K23610]
smcr8a (103185159): guanine nucleotide exchange protein SMCR8 [K23611]
epg5 (103176870): ectopic P granules protein 5 [K23883]
gorasp2 (103176430): Golgi reassembly-stacking protein 2 [K26797]
